EMBL GEMs Methylomonas denitrificans FJG1: Central Metabolism
Organism: Methylomonas denitrificans FJG1
3 reactions and 3 genes.
The model file names no subsystems; reactions are grouped by the subsystem or pathway that their identifiers have in BiGG, VMH, KEGG or MetaCyc, so a group may be only a fragment of its pathway.

1. Inositol 2-dehydrogenase (INS2D), EC 1.1.1.18
   Myo-Inositol + Nicotinamide adenine dinucleotide → H+ + Nicotinamide adenine dinucleotide - reduced + 2-Inosose  (cytosol)
   Genes: WP_036273121.1

2. Pyruvate synthase (POR)
   Coenzyme A + Pyruvate + Ferredoxin (oxidized form 4:2) → Acetyl-CoA + CO2 + H+ + Ferredoxin (reduced form 4:2)  (cytosol)
   Genes: WP_062327361.1

3. Pyruvate,phosphate dikinase. (PPDK), EC 2.7.9.1
   ATP + Phosphate + Pyruvate → AMP + H+ + Phosphoenolpyruvate + Diphosphate  (cytosol)
   Genes: WP_036277642.1